Organism: Thermococcus pacificus. Proteins placed by automatic annotation (unreviewed entries).

Sub-pathway: GMP from XMP (L-Gln route)
Step 1 of 1: GMP synthase (glutamine-hydrolyzing) (EC 6.3.5.2). Genes: guaAB (A3L08_03285, A0A218P6L0), guaAA (A3L08_03290, A0A218P6M1)
  XMP + L-glutamine + ATP + H2O = GMP + L-glutamate + AMP + diphosphate + 2 H(+) [RHEA:11680]

Pathway: GMP biosynthesis (purine metabolism) in Thermococcus pacificus.
